Sulfur metabolism - Candidatus Desulfobacillus denitrificans
KEGG pathway ddz00920
Organism: Candidatus Desulfobacillus denitrificans (Prokaryotes > Bacteria > Betaproteobacteria > Desulfobacillus)
The steps and any description are KEGG's general ones. This genome's genes are matched to them by orthology.
Class: Metabolism > Energy metabolism

Sulfur is an essential element for life and the metabolism of organic sulfur compounds plays an important role in the global sulfur cycle. Sulfur occurs in various oxidation states ranging from +6 in sulfate to -2 in sulfide (H2S). Sulfate reduction can occur in both an energy consuming assimilatory pathway and an energy producing dissimilatory pathway. The assimilatory pathway, which is found in a wide range of organisms, produces reduced sulfur compounds for the biosynthesis of S-containing amino acids and does not lead to direct excretion of sulfide. In the dissimilatory pathway, which is restricted to obligatory anaerobic bacterial and archaeal lineages, sulfate (or sulfur) is the terminal electron acceptor of the respiratory chain producing large quantities of inorganic sulfide. Both pathways start from the activation of sulfate by reaction with ATP to form adenylyl sulfate (APS). In the assimilatory pathway APS is converted to 3'-phosphoadenylyl sulfate (PAPS) and then reduced to sulfite, and sulfite is further reduced to sulfide by the assimilatory sulfite reductase. In the dissimilatory pathway APS is directly reduced to sulfite, and sulfite is further reduced to sulfide by the dissimilatory sulfite reductase. The capacity for oxidation of sulfur is quite widespread among bacteria and archaea, comprising phototrophs and chemolithoautotrophs. The SOX (sulfur-oxidation) system is a well-known sulfur oxidation pathway and is found in both photosynthetic and non-photosynthetic sulfur-oxidizing bacteria. Green sulfur bacteria and purple sulfur bacteria carry out anoxygenic photosynthesis with reduced sulfur compounds such as sulfide and elemental sulfur, as well as thiosulfate (in some species with the SOX system), as the electron donor for photoautotrophic growth. In some chemolithoautotrophic sulfur oxidizers (such as Thiobacillus denitrificans), it has been suggested that dissimilatory sulfur reduction enzymes operate in the reverse direction, forming a sulfur oxidation pathway from sulfite to APS and then to sulfate.

Dissimilatory sulfate reduction, sulfate => H2S (module M00596, complete in this genome):
Step 1: Sulfate <=> Adenylyl sulfate. ATP + Sulfate <=> Diphosphate + Adenylyl sulfate (R00529, EC 2.7.7.4). Catalysed by sulfate adenylyltransferase subunit 1: DSYM_26290; sulfate adenylyltransferase subunit 2: DSYM_26280; sulfate adenylyltransferase: DSYM_23250.
Step 2: Adenylyl sulfate <=> Sulfite. AMP + Sulfite + FAD <=> Adenylyl sulfate + FADH2 (R08553, EC 1.8.99.2). Catalysed by adenylylsulfate reductase, subunit A: DSYM_23230; adenylylsulfate reductase, subunit B: DSYM_23240.
Step 3: Sulfite <=> Protein-trisulfide. Protein-trisulfide + NAD+ + 3 H2O <=> Protein dithiol + Sulfite + NADH + H+ (R00861, EC 1.8.1.22). Catalysed by dissimilatory sulfite reductase alpha subunit: DSYM_11240; dissimilatory sulfite reductase beta subunit: DSYM_11230; dissimilatory sulfite reductase flavoprotein subunit: DSYM_11160.
Step 4: Protein-trisulfide <=> Hydrogen sulfide. Hydrogen sulfide + Protein dithiol + 2 p-Benzoquinone <=> Protein-trisulfide + 2 Hydroquinone (R13227, EC 1.8.5.10). Catalysed by [DsrC]-trisulfide reductase subunit M: DSYM_11180; [DsrC]-trisulfide reductase subunit K: DSYM_11170; [DsrC]-trisulfide reductase subunit J: DSYM_11150; [DsrC]-trisulfide reductase subunit O: DSYM_11140; [DsrC]-trisulfide reductase subunit P: DSYM_11130.

Assimilatory sulfate reduction, sulfate => H2S (module M00176, partly present):
Step 1: Sulfate <=> Adenylyl sulfate. Reaction R00529 (DSYM_26290, DSYM_26280, DSYM_23250), as in step 1 of module M00596.
Step 2: Adenylyl sulfate => 3'-Phosphoadenylyl sulfate. Reaction R00509. No gene is listed for this step.
Step 3: 3'-Phosphoadenylyl sulfate => Sulfite. Thioredoxin + 3'-Phosphoadenylyl sulfate <=> Thioredoxin disulfide + Sulfite + Adenosine 3',5'-bisphosphate (R02021, EC 1.8.4.8). Catalysed by phosphoadenosine phosphosulfate reductase: DSYM_26270.
Step 4: Sulfite <=> Hydrogen sulfide. Hydrogen sulfide + 6 Oxidized ferredoxin + 3 H2O <=> Sulfite + 6 Reduced ferredoxin + 6 H+ (R00859, EC 1.8.7.1). Catalysed by sulfite reductase (ferredoxin): DSYM_26260.

Dimethylsulfoniopropionate (DMSP) degradation, demethylation pathway, DMSP => methanethiol (module M00990, partly present):
Step 1: S,S-Dimethyl-beta-propiothetin => 3-(Methylthio)propanoate. Reaction R10333. No gene is listed for this step.
Step 2: 3-(Methylthio)propanoate => 3-(Methylthio)propanoyl-CoA. ATP + 3-(Methylthio)propanoate + CoA <=> AMP + Diphosphate + 3-(Methylthio)propanoyl-CoA (R10820, EC 6.2.1.44). Catalysed by 3-(methylthio)propionyl---CoA ligase: DSYM_16890, DSYM_12070.
Step 3: 3-(Methylthio)propanoyl-CoA => 3-(Methylthio)acryloyl-CoA. 3-(Methylthio)propanoyl-CoA + Acceptor <=> 3-(Methylthio)acryloyl-CoA + Reduced acceptor (R11130, EC 1.3.99.41). Catalysed by 3-(methylsulfanyl)propanoyl-CoA dehydrogenase: DSYM_12180.
Step 4: 3-(Methylthio)acryloyl-CoA => Methanethiol + Acetaldehyde. 3-(Methylthio)acryloyl-CoA + 2 H2O <=> Acetaldehyde + Methanethiol + CoA + CO2 (R10936, EC 4.2.1.155). Catalysed by (methylthio)acryloyl-CoA hydratase: DSYM_02080.

Further reactions:
L-Serine => O-Acetyl-L-serine. L-Serine + Acetyl-CoA <=> O-Acetyl-L-serine + CoA (R00586, EC 2.3.1.30). Catalysed by serine O-acetyltransferase: DSYM_14850.
Thiosulfate => Sulfate. Thiosulfate + 5 H2O + 8 Ferricytochrome c <=> 2 Sulfate + 8 Ferrocytochrome c + 10 H+ (R10151). Catalysed by L-cysteine S-thiosulfotransferase: DSYM_07940, DSYM_23310; L-cysteine S-thiosulfotransferase: DSYM_07930, DSYM_23320; S-sulfosulfanyl-L-cysteine sulfohydrolase: DSYM_23330; sulfur-oxidizing protein SoxY: DSYM_07950, DSYM_23290; sulfur-oxidizing protein SoxZ: DSYM_07960, DSYM_23300.
Hydrogen sulfide => Sulfur. Hydrogen sulfide + 2 Ferricytochrome c <=> Sulfur + 2 Ferrocytochrome c + 2 H+ (R09499, EC 1.8.2.3). Catalysed by sulfide dehydrogenase [flavocytochrome c] flavoprotein chain: DSYM_09470; cytochrome subunit of sulfide dehydrogenase: DSYM_09480.
O-Succinyl-L-homoserine + Hydrogen sulfide => Succinate + L-Homocysteine. O-Succinyl-L-homoserine + Hydrogen sulfide <=> L-Homocysteine + Succinate (R01288, EC 2.5.1.-). Catalysed by O-succinylhomoserine sulfhydrylase: DSYM_10620.
Hydrogen sulfide => Polysulfide. n Hydrogen sulfide + n Quinone <=> Polysulfide + n Hydroquinone (R10152, EC 1.8.5.4). Catalysed by sulfide:quinone oxidoreductase: DSYM_07620, DSYM_23790.
Sulfite => Sulfate. Sulfite + Quinone + H2O <=> Sulfate + Hydroquinone (R11487, EC 1.8.5.6). Catalysed by sulfite dehydrogenase (quinone) subunit SoeA: DSYM_23080; sulfite dehydrogenase (quinone) subunit SoeB: DSYM_23070; sulfite dehydrogenase (quinone) subunit SoeC: DSYM_23060.
Thiosulfate => Sulfite. Thiosulfate + Cyanide ion <=> Sulfite + Thiocyanate (R01931, EC 2.8.1.1). Catalysed by thiosulfate/3-mercaptopyruvate sulfurtransferase: DSYM_07530, DSYM_07570, DSYM_22700.
L-Homoserine => O-Succinyl-L-homoserine. Succinyl-CoA + L-Homoserine <=> CoA + O-Succinyl-L-homoserine (R01777, EC 2.3.1.46). Catalysed by homoserine O-acetyltransferase/O-succinyltransferase: DSYM_29310.
Trithionate + HO- + NAD+ + 2 H2O <=> 3 HSO3- + NADH + H+ (R00295, EC 1.8.1.22). Catalysed by dissimilatory sulfite reductase alpha subunit: DSYM_11240; dissimilatory sulfite reductase beta subunit: DSYM_11230; dissimilatory sulfite reductase flavoprotein subunit: DSYM_11160.

Modules complete in this genome:
Sulfur oxidation, SOX system, thiosulfate => sulfate (M00595)
Dissimilatory sulfate reduction, sulfate => H2S (M00596)
Sulfide oxidation, sulfide => sulfur (M00985)
